Pyruvate fermentation in Mariprofundus ferrinatatus

Class: Fermentation. Proteins placed by automatic annotation (unreviewed entries).

Sub-pathway: formate from pyruvate
Step 1 of 1: formate C-acetyltransferase (EC 2.3.1.54). Genes: Ga0123462_1423 (A0A2K8LDC6)
  formate + acetyl-CoA = pyruvate + CoA [RHEA:11844]
